A KEGG organism pathway
Organism: Radiobacillus deserti (Prokaryotes > Bacteria > Bacilli > Radiobacillus)
Projected from a reference pathway through KEGG orthologs, so not all of it need apply to this organism.

Reaction sequence 1:
1. D-Fructose 6-phosphate + D-Glyceraldehyde 3-phosphate <=> D-Erythrose 4-phosphate + D-Xylulose 5-phosphate (R01067, EC 2.2.1.1). Catalysed by transketolase: tkt (FN924_08915).
2. D-Erythrose 4-phosphate + D-Fructose 6-phosphate <=> Sedoheptulose 7-phosphate + D-Glyceraldehyde 3-phosphate. Sedoheptulose 7-phosphate + D-Glyceraldehyde 3-phosphate <=> D-Erythrose 4-phosphate + D-Fructose 6-phosphate (R08575, EC 2.2.1.2). Catalysed by transaldolase: fsa (FN924_16785).
3. Sedoheptulose 7-phosphate + D-Glyceraldehyde 3-phosphate <=> D-Ribose 5-phosphate + D-Xylulose 5-phosphate (R01641, EC 2.2.1.1). Catalysed by transketolase: tkt.
4. D-Xylulose 5-phosphate <=> D-Ribulose 5-phosphate. D-Ribulose 5-phosphate <=> D-Xylulose 5-phosphate (R01529, EC 5.1.3.1). Catalysed by ribulose-phosphate 3-epimerase: FN924_08110.
5. D-Ribulose 5-phosphate <=> D-Ribose 5-phosphate. D-Ribose 5-phosphate <=> D-Ribulose 5-phosphate (R01056, EC 5.3.1.6). Catalysed by ribose 5-phosphate isomerase B: rpiB (FN924_16715).

Reaction sequence 2 (genes listed for only part of it):
1. beta-D-Glucose 6-phosphate => D-Glucono-1,5-lactone 6-phosphate. Reaction R02736 or R10907. No gene is listed for this step.
2. D-Glucono-1,5-lactone 6-phosphate => 6-Phospho-D-gluconate. D-Glucono-1,5-lactone 6-phosphate + H2O <=> 6-Phospho-D-gluconate (R02035, EC 3.1.1.31). Catalysed by 6-phosphogluconolactonase: FN924_07245.
3. 6-Phospho-D-gluconate => D-Ribulose 5-phosphate. 6-Phospho-D-gluconate + NADP+ <=> D-Ribulose 5-phosphate + CO2 + NADPH + H+ (R01528, EC 1.1.1.44). Catalysed by 6-phosphogluconate dehydrogenase: gnd (FN924_14665). Alternatively: 6-Phospho-D-gluconate + NAD+ <=> D-Ribulose 5-phosphate + CO2 + NADH + H+ (R10221, EC 1.1.1.343). Catalysed by 6-phosphogluconate dehydrogenase: gnd.
4. D-Ribulose 5-phosphate <=> D-Xylulose 5-phosphate. Reaction R01529 (FN924_08110), as in step 4 of reaction sequence 1.
5. From the product of step 3: D-Ribulose 5-phosphate <=> D-Ribose 5-phosphate. Reaction R01056 (rpiB), as in step 5 of reaction sequence 1.
6. D-Ribose 5-phosphate + D-Xylulose 5-phosphate <=> Sedoheptulose 7-phosphate + D-Glyceraldehyde 3-phosphate. Reaction R01641 (tkt), as in step 3 of reaction sequence 1.
7. Sedoheptulose 7-phosphate + D-Glyceraldehyde 3-phosphate <=> D-Erythrose 4-phosphate + D-Fructose 6-phosphate. Reaction R08575 (fsa), as in step 2 of reaction sequence 1.
8. D-Erythrose 4-phosphate + D-Xylulose 5-phosphate <=> D-Fructose 6-phosphate + D-Glyceraldehyde 3-phosphate. Reaction R01067 (tkt), as in step 1 of reaction sequence 1.
9. D-Fructose 6-phosphate <=> alpha-D-Glucose 6-phosphate. alpha-D-Glucose 6-phosphate <=> D-Fructose 6-phosphate (R13199, EC 5.3.1.9). Catalysed by glucose-6-phosphate isomerase: FN924_12605.
10. alpha-D-Glucose 6-phosphate <=> beta-D-Glucose 6-phosphate (R02739, EC 5.3.1.9). Catalysed by glucose-6-phosphate isomerase: FN924_12605.

Reaction sequence 3 (genes listed for only part of it):
1. D-Ribulose 5-phosphate + Formaldehyde <=> D-arabino-Hex-3-ulose 6-phosphate. Reaction R05338. No gene is listed for this step.
2. D-arabino-Hex-3-ulose 6-phosphate <=> D-Fructose 6-phosphate. Reaction R05339. No gene is listed for this step.
3. D-Fructose 6-phosphate => D-Fructose 1,6-bisphosphate. ATP + D-Fructose 6-phosphate <=> ADP + D-Fructose 1,6-bisphosphate (R00756, EC 2.7.1.11). Catalysed by 6-phosphofructokinase 1: pfkA (FN924_11985).
4. D-Fructose 1,6-bisphosphate <=> D-Glyceraldehyde 3-phosphate. D-Fructose 1,6-bisphosphate <=> Glycerone phosphate + D-Glyceraldehyde 3-phosphate (R01068, EC 4.1.2.13). Catalysed by fructose-bisphosphate aldolase, class II: FN924_16790.

Further reactions:
- 2-Dehydro-3-deoxy-6-phospho-D-gluconate <=> D-Glyceraldehyde 3-phosphate + Pyruvate (R05605, EC 4.1.2.14). Catalysed by 2-dehydro-3-deoxyphosphogluconate aldolase / (4S)-4-hydroxy-2-oxoglutarate aldolase: FN924_17900.
- D-Ribose 5-phosphate <=> 5-Phospho-alpha-D-ribose 1-diphosphate. ATP + D-Ribose 5-phosphate <=> AMP + 5-Phospho-alpha-D-ribose 1-diphosphate (R01049, EC 2.7.6.1). Catalysed by ribose-phosphate pyrophosphokinase: FN924_15155, FN924_00350.
- 2-Dehydro-3-deoxy-D-gluconate => 2-Dehydro-3-deoxy-6-phospho-D-gluconate. ATP + 2-Dehydro-3-deoxy-D-gluconate <=> ADP + 2-Dehydro-3-deoxy-6-phospho-D-gluconate (R01541, EC 2.7.1.45). Catalysed by 2-dehydro-3-deoxygluconokinase: FN924_06620.
- D-Glyceraldehyde 3-phosphate => 3-Phospho-D-glycerate. D-Glyceraldehyde 3-phosphate + NADP+ + H2O <=> 3-Phospho-D-glycerate + NADPH + H+ (R01058, EC 1.2.1.9). Catalysed by glyceraldehyde-3-phosphate dehydrogenase (NADP+): FN924_03700.
- D-Fructose 1,6-bisphosphate => D-Fructose 6-phosphate. D-Fructose 1,6-bisphosphate + H2O <=> D-Fructose 6-phosphate + Orthophosphate (R00762, EC 3.1.3.11). Catalysed by fructose-1,6-bisphosphatase II: glpX (FN924_07000), glpX (FN924_16775).
- alpha-D-Glucose 6-phosphate <=> beta-D-Fructose 6-phosphate (R02740, EC 5.3.1.9). Catalysed by glucose-6-phosphate isomerase: FN924_12605.
- D-Gluconic acid => 6-Phospho-D-gluconate. ATP + D-Gluconic acid <=> ADP + 6-Phospho-D-gluconate (R01737, EC 2.7.1.12). Catalysed by gluconokinase: FN924_14670.
- D-Ribose <=> D-Ribose 5-phosphate. ATP + D-Ribose <=> ADP + D-Ribose 5-phosphate (R01051, EC 2.7.1.15). Catalysed by ribokinase: FN924_15005.
- alpha-D-Ribose 1-phosphate <=> D-Ribose 5-phosphate (R01057, EC 5.4.2.2, 5.4.2.7). Catalysed by phosphoglucomutase: FN924_16960; phosphopentomutase: deoB (FN924_10195).
- 2-Deoxy-D-ribose 1-phosphate <=> 2-Deoxy-D-ribose 5-phosphate (R02749, EC 5.4.2.7). Catalysed by phosphopentomutase: deoB.
- 2-Deoxy-D-ribose 5-phosphate <=> D-Glyceraldehyde 3-phosphate. 2-Deoxy-D-ribose 5-phosphate <=> D-Glyceraldehyde 3-phosphate + Acetaldehyde (R01066, EC 4.1.2.4). Catalysed by deoxyribose-phosphate aldolase: deoC (FN924_10930).
- Deoxyribose <=> 2-Deoxy-D-ribose 5-phosphate. 2-Deoxy-D-ribose 5-phosphate + ADP <=> Deoxyribose + ATP (R02750, EC 2.7.1.15). Catalysed by ribokinase: FN924_15005.

The pathway described above: Pentose phosphate pathway - Radiobacillus deserti
KEGG pathway aqt00030
Class: Metabolism > Carbohydrate metabolism

The pentose phosphate pathway is a process of glucose turnover that produces NADPH as reducing equivalents and pentoses as essential parts of nucleotides. There are two different phases in the pathway. One is irreversible oxidative phase in which glucose-6P is converted to ribulose-5P by oxidative decarboxylation, and NADPH is generated. The other is reversible non-oxidative phase in which phosphorylated sugars are interconverted to generate xylulose-5P, ribulose-5P, and ribose-5P. Phosphoribosyl pyrophosphate (PRPP) formed from ribose-5P is an activated compound used in the biosynthesis of histidine and purine/pyrimidine nucleotides. This pathway map also shows the Entner-Doudoroff pathway where 6-P-gluconate is dehydrated and then cleaved into pyruvate and glyceraldehyde-3P.

Modules complete in this genome:
- PRPP biosynthesis, ribose-5P => PRPP (M00005)
- Pentose phosphate pathway, non-oxidative phase, fructose-6P => ribose-5P (M00007)
